Pathway: Arginine and proline metabolism - Stenotrophomonas oahuensis
KEGG pathway sou00330
Organism: Stenotrophomonas oahuensis (Prokaryotes > Bacteria > other Gammaproteobacteria > Stenotrophomonas)
Genes are placed on KEGG's reference pathway by orthology. The organism may not use every step.
Class: Metabolism > Amino acid metabolism

Proline biosynthesis, glutamate => proline (module M00015, complete in this genome):
Step 1: L-Glutamate => L-Glutamyl 5-phosphate. ATP + L-Glutamate <=> ADP + L-Glutamyl 5-phosphate (R00239, EC 2.7.2.11). Catalysed by glutamate 5-kinase: proB (PDM29_00040).
Step 2: L-Glutamyl 5-phosphate => L-Glutamate 5-semialdehyde. L-Glutamate 5-semialdehyde + Orthophosphate + NADP+ <=> L-Glutamyl 5-phosphate + NADPH + H+ (R03313, EC 1.2.1.41). Catalysed by glutamate-5-semialdehyde dehydrogenase: PDM29_00035.
Step 3: L-Glutamate 5-semialdehyde <=> (S)-1-Pyrroline-5-carboxylate. L-Glutamate 5-semialdehyde <=> (S)-1-Pyrroline-5-carboxylate + H2O (R03314). Non-enzymatic.
Step 4: (S)-1-Pyrroline-5-carboxylate <=> L-Proline. L-Proline + NADP+ <=> (S)-1-Pyrroline-5-carboxylate + NADPH + H+ (R01251, EC 1.5.1.2). Catalysed by pyrroline-5-carboxylate reductase: proC (PDM29_12270).

Proline degradation, proline => glutamate (module M00970, complete in this genome):
Step 1: L-Proline => (S)-1-Pyrroline-5-carboxylate. L-Proline + Quinone <=> (S)-1-Pyrroline-5-carboxylate + Hydroquinone (R01253, EC 1.5.5.2). Catalysed by RHH-type transcriptional regulator, proline utilization regulon repressor / proline dehydrogenase / delta 1-pyrroline-5-carboxylate dehydrogenase: putA (PDM29_09235).
Step 2: (S)-1-Pyrroline-5-carboxylate <=> L-Glutamate 5-semialdehyde. L-Glutamate 5-semialdehyde <=> (S)-1-Pyrroline-5-carboxylate + H2O (R03314). Non-enzymatic.
Step 3: L-Glutamate 5-semialdehyde => L-Glutamate. L-Glutamate 5-semialdehyde + NADP+ + H2O <=> L-Glutamate + NADPH + H+ (R13148, EC 1.2.1.88). Catalysed by RHH-type transcriptional regulator, proline utilization regulon repressor / proline dehydrogenase / delta 1-pyrroline-5-carboxylate dehydrogenase: putA.

Polyamine biosynthesis, arginine => agmatine => putrescine => spermidine (module M00133, partly present):
Step 1: L-Arginine => Agmatine. L-Arginine <=> Agmatine + CO2 (R00566, EC 4.1.1.19). Catalysed by arginine decarboxylase: PDM29_19030; arginine decarboxylase: speA (PDM29_05665).
Step 2: Agmatine => Putrescine. Reaction R01157. No gene is listed for this step.
Step 3: New starting compound: S-Adenosyl-L-methionine => S-Adenosylmethioninamine. S-Adenosyl-L-methionine + H+ <=> S-Adenosylmethioninamine + CO2 (R00178, EC 4.1.1.50). Catalysed by S-adenosylmethionine decarboxylase: speD (PDM29_05385).
Step 4: S-Adenosylmethioninamine + Putrescine => Spermidine. S-Adenosylmethioninamine + Putrescine <=> 5'-Methylthioadenosine + Spermidine (R01920, EC 2.5.1.16). Catalysed by spermidine synthase: speE (PDM29_05670).

Further reactions:
  gamma-L-Glutamylputrescine => gamma-Glutamyl-gamma-aminobutyraldehyde. gamma-L-Glutamylputrescine + H2O + Oxygen <=> gamma-Glutamyl-gamma-aminobutyraldehyde + Ammonia + Hydrogen peroxide (R07415, EC 1.4.3.-). Catalysed by gamma-glutamylputrescine oxidase: PDM29_14275.
  (S)-1-Pyrroline-5-carboxylate <=> L-Proline. L-Proline + NAD+ <=> (S)-1-Pyrroline-5-carboxylate + NADH + H+ (R01248, EC 1.5.1.2). Catalysed by pyrroline-5-carboxylate reductase: proC.
  L-Arginine => L-Ornithine. L-Arginine + H2O <=> L-Ornithine + Urea (R00551, EC 3.5.3.1). Catalysed by arginase: rocF (PDM29_08815).
  4-Guanidinobutanamide => 4-Guanidinobutanoate. 4-Guanidinobutanamide + H2O <=> 4-Guanidinobutanoate + Ammonia (R03180, EC 3.5.1.4). Catalysed by amidase: PDM29_11640.
  4-Guanidinobutanal => 4-Guanidinobutanoate. 4-Guanidinobutanal + NAD+ + H2O <=> 4-Guanidinobutanoate + NADH + H+ (R03177, EC 1.2.1.54). Catalysed by 4-guanidinobutyraldehyde dehydrogenase / NAD-dependent aldehyde dehydrogenase: PDM29_14245.
  N-Carbamoylputrescine => Putrescine. N-Carbamoylputrescine + H2O <=> Putrescine + CO2 + Ammonia (R01152, EC 3.5.1.53). Catalysed by N-carbamoylputrescine amidase: PDM29_15535.
  4-Aminobutyraldehyde => 4-Aminobutanoate. 4-Aminobutyraldehyde + NAD+ + H2O <=> 4-Aminobutanoate + NADH + H+ (R02549, EC 1.2.1.-). Catalysed by 4-guanidinobutyraldehyde dehydrogenase / NAD-dependent aldehyde dehydrogenase: PDM29_14245.
  Creatinine => N-Methylhydantoin. Creatinine + H2O <=> N-Methylhydantoin + Ammonia (R02922, EC 3.5.4.21). Catalysed by cytosine/creatinine deaminase: PDM29_04145.
  L-Glutamate 5-semialdehyde => L-Glutamate. L-Glutamate 5-semialdehyde + NAD+ + H2O <=> L-Glutamate + NADH + H+ (R00245, EC 1.2.1.88). Catalysed by RHH-type transcriptional regulator, proline utilization regulon repressor / proline dehydrogenase / delta 1-pyrroline-5-carboxylate dehydrogenase: putA.
  (S)-1-Pyrroline-5-carboxylate => L-Glutamate. (S)-1-Pyrroline-5-carboxylate + NAD+ + 2 H2O <=> L-Glutamate + NADH + H+ (R00707, EC 1.2.1.88). Catalysed by RHH-type transcriptional regulator, proline utilization regulon repressor / proline dehydrogenase / delta 1-pyrroline-5-carboxylate dehydrogenase: putA.
  L-1-Pyrroline-3-hydroxy-5-carboxylate => Hydroxyproline. Hydroxyproline + NAD+ <=> L-1-Pyrroline-3-hydroxy-5-carboxylate + NADH + H+ (R03291, EC 1.5.1.2). Catalysed by pyrroline-5-carboxylate reductase: proC.
  L-1-Pyrroline-3-hydroxy-5-carboxylate => Hydroxyproline. Hydroxyproline + NADP+ <=> L-1-Pyrroline-3-hydroxy-5-carboxylate + NADPH + H+ (R03293, EC 1.5.1.2). Catalysed by pyrroline-5-carboxylate reductase: proC.
  L-4-Hydroxyglutamate semialdehyde => L-erythro-4-Hydroxyglutamate. L-erythro-4-Hydroxyglutamate + NADH + H+ <=> L-4-Hydroxyglutamate semialdehyde + NAD+ + H2O (R05051, EC 1.2.1.88). Catalysed by RHH-type transcriptional regulator, proline utilization regulon repressor / proline dehydrogenase / delta 1-pyrroline-5-carboxylate dehydrogenase: putA.
  L-1-Pyrroline-3-hydroxy-5-carboxylate => L-erythro-4-Hydroxyglutamate. L-1-Pyrroline-3-hydroxy-5-carboxylate + NAD+ + 2 H2O <=> L-erythro-4-Hydroxyglutamate + NADH + H+ (R04444, EC 1.2.1.88). Catalysed by RHH-type transcriptional regulator, proline utilization regulon repressor / proline dehydrogenase / delta 1-pyrroline-5-carboxylate dehydrogenase: putA.
  L-1-Pyrroline-3-hydroxy-5-carboxylate => L-erythro-4-Hydroxyglutamate. L-1-Pyrroline-3-hydroxy-5-carboxylate + NADP+ + 2 H2O <=> L-erythro-4-Hydroxyglutamate + NADPH + H+ (R04445, EC 1.2.1.88). Catalysed by RHH-type transcriptional regulator, proline utilization regulon repressor / proline dehydrogenase / delta 1-pyrroline-5-carboxylate dehydrogenase: putA.
  Peptide => L-Proline. Peptide + H2O <=> L-Proline + Peptide (R00135, EC 3.4.11.5). Catalysed by proline iminopeptidase: pip (PDM29_11230).

Modules complete in this genome:
  Proline biosynthesis, glutamate => proline (M00015)
  Proline degradation, proline => glutamate (M00970)
